Organism: Capsicum annuum
Source: MapMan bin assignment (PLAZA 5.0)

Genes assigned to this bin (2):
- CAN.G257.127
- CAN.G637.54

MapMan bin: Solute transport > primary active transport > V-type ATPase complex > peripheral V1 subcomplex > subunit C
Identifier: 24.1.1.2.3
Parent bin: Solute transport > primary active transport > V-type ATPase complex > peripheral V1 subcomplex
